Phosphatidylethanolamine biosynthesis in Pantoea alhagi

Class: Phospholipid metabolism. Proteins placed by automatic annotation (unreviewed entries).

Sub-pathway: phosphatidylethanolamine from CDP-diacylglycerol
Step 2 of 2: phosphatidylserine decarboxylase (EC 4.1.1.65). Genes: psd (B1H58_09870, A0A1W6B5C3)
  a 1,2-diacyl-sn-glycero-3-phospho-L-serine + H(+) = a 1,2-diacyl-sn-glycero-3-phosphoethanolamine + CO2 [RHEA:20828]
